L-proline biosynthesis in Madurella mycetomatis

Class: Amino-acid biosynthesis. Proteins placed by automatic annotation (unreviewed entries).

Sub-pathway: L-glutamate 5-semialdehyde from L-ornithine
Step 1 of 1: ornithine aminotransferase (EC 2.6.1.13). Genes: MMYC01_204308 (A0A175W6C1)
  a 2-oxocarboxylate + L-ornithine = L-glutamate 5-semialdehyde + an L-alpha-amino acid [RHEA:13877]

Sub-pathway: L-proline from L-glutamate 5-semialdehyde
Step 1 of 1: pyrroline-5-carboxylate reductase (EC 1.5.1.2). Genes: MMYC01_201177 (A0A175WHJ3)
  L-proline + NADP(+) = (S)-1-pyrroline-5-carboxylate + NADPH + 2 H(+) [RHEA:14109]
